# Oxidative phosphorylation - Peribacillus butanolivorans
KEGG pathway pbut00190
Organism: Peribacillus butanolivorans (Prokaryotes > Bacteria > Bacilli > Peribacillus)
Projected from a reference pathway through KEGG orthologs, so not all of it need apply to this organism.
Class: Metabolism > Energy metabolism

Genes:
  DTO10_10650: NADH-quinone oxidoreductase subunit
  DTO10_10645: NADH-quinone oxidoreductase subunit
  DTO10_10640: NADH-quinone oxidoreductase subunit

Modules complete in this genome:
  Cytochrome bc1 complex respiratory unit (M00151)
  Cytochrome c oxidase, prokaryotes (M00155)
  Cytochrome aa3-600 menaquinol oxidase (M00416)
  F-type ATPase, prokaryotes and chloroplasts (M00157)
